One subsystem of EMBL GEMs Helcococcus kunzii ATCC 51366, a genome-scale metabolic model of Helcococcus kunzii ATCC 51366: 4 reactions.
The model file names no subsystems; reactions are grouped by the subsystem or pathway that their identifiers have in BiGG, VMH, KEGG or MetaCyc, so a group may be only a fragment of its pathway.

reaction | equation | compartment | EC | gene rule | PMID
Galactosyltransferase LPS O antigen biosynthesis | Undecaprenyl phosphate + UDPgalactose => UMP + Undecaprenyl-diphosphate-galactose | cytosol | - | - | -
Rhamnosyl transferase LPS O antigen biosynthesis | DTDP-L-rhamnose + Undecaprenyl-diphosphate-galactose => DTDP + H+ + Undecaprenyl-diphosphate-galactose-rhamnose | cytosol | - | - | -
Mannosyl transferase LPS O antigen biosynthesis | GDP-D-mannose + Undecaprenyl-diphosphate-galactose-rhamnose => GDP + H+ + Undecaprenyl-diphosphate-galactose-rhamnose-mannose | cytosol | - | - | -
Abequosyl transferase LPS O antigen biosynthesis | Undecaprenyl-diphosphate-galactose-rhamnose-mannose + CDP-abequose => CDP + H+ + Undecaprenyl diphosphate galactose-rhamnose-mannose-abequose | cytosol | - | - | -

Subsystem: Lipopolysaccharide Biosynthesis / Recycling